# Vancomycin resistance - Actinosynnema mirum
KEGG pathway ami01502
Organism: Actinosynnema mirum (Prokaryotes > Bacteria > Actinomycetota > Actinosynnema)
Derived from the reference map by orthology, which does not show that the pathway is active here.
Class: Human Diseases > Drug resistance: antimicrobial

Interactions and regulation (reference wiring, genes placed by orthology)
Vancomycin is linked to Amir_4513 [vanSAc] (relation type not given).
Amir_4513 [vanSAc] activates Amir_4514 [vanRAc] by phosphorylation.

Genes
Amir_5769: phospho-N-acetylmuramoyl-pentapeptide-transferase [K01000; EC 2.7.8.13]
Amir_6556: alanine racemase [K01775; EC 5.1.1.1]
Amir_4256: D-alanine-D-alanine ligase [K01921; EC 6.3.2.4]
Amir_5988: D-alanine-D-alanine ligase [K01921; EC 6.3.2.4]
Amir_7091: D-alanine-D-alanine ligase [K01921; EC 6.3.2.4]
Amir_5770: UDP-N-acetylmuramoyl-tripeptide--D-alanyl-D-alanine ligase [K01929; EC 6.3.2.10]
Amir_5763: UDP-N-acetylglucosamine--N-acetylmuramyl-(pentapeptide) pyrophosphoryl-undecaprenol N-acetylglucosamine transferase [K02563; EC 2.4.1.227]
Amir_4513: two-component system, OmpR family, sensor histidine kinase VanS [K18351; EC 2.7.13.3]
Amir_4514: two-component system, OmpR family, response regulator VanR [K18352]
